# Vancomycin resistance - Ancylobacter polymorphus
KEGG pathway apol01502
Organism: Ancylobacter polymorphus (Prokaryotes > Bacteria > Alphaproteobacteria > Ancylobacter)
Derived from the reference map by orthology, which does not show that the pathway is active here.
Class: Human Diseases > Drug resistance: antimicrobial

Genes
K9D25_10835: M15 family metallopeptidase [K08641; EC 3.4.13.22]
K9D25_09245: D-alanine--D-alanine ligase [K01921; EC 6.3.2.4]
alr (K9D25_18315): alanine racemase [K01775; EC 5.1.1.1]
alr (K9D25_18865): alanine racemase [K01775; EC 5.1.1.1]
K9D25_09205: UDP-N-acetylmuramoylalanyl-D-glutamyl-2,6-diaminopimelate--D-alanyl-D-alanine ligase [K01929; EC 6.3.2.10]
mraY (K9D25_09210): phospho-N-acetylmuramoyl-pentapeptide-transferase [K01000; EC 2.7.8.13]
murG (K9D25_09230): undecaprenyldiphospho-muramoylpentapeptide beta-N-acetylglucosaminyltransferase [K02563; EC 2.4.1.227]
